Organism: Cristinia sonorae. Proteins placed by automatic annotation (unreviewed entries).

Sub-pathway: L-valine from pyruvate
Step 1 of 4: acetolactate synthase (EC 2.2.1.6). Genes: BXZ70DRAFT_915716 (A0A8K0XU44)
  2 pyruvate + H(+) = (2S)-2-acetolactate + CO2 [RHEA:25249]
Step 2 of 4: ketol-acid reductoisomerase (NADP(+)) (EC 1.1.1.86); ketol-acid reductoisomerase [NAD(P)(+)] (EC 1.1.1.383). Genes: BXZ70DRAFT_1071923 (A0A8K0UNH2)
  (2R)-2,3-dihydroxy-3-methylbutanoate + NADP(+) = (2S)-2-acetolactate + NADPH + H(+) [RHEA:22068]
  (2R,3R)-2,3-dihydroxy-3-methylpentanoate + NADP(+) = (S)-2-ethyl-2-hydroxy-3-oxobutanoate + NADPH + H(+) [RHEA:13493]
Step 3 of 4: dihydroxy-acid dehydratase (EC 4.2.1.9). Genes: BXZ70DRAFT_615493 (A0A8K0UVX9)
  (2R)-2,3-dihydroxy-3-methylbutanoate = 3-methyl-2-oxobutanoate + H2O [RHEA:24809]
  (2R,3R)-2,3-dihydroxy-3-methylpentanoate = (S)-3-methyl-2-oxopentanoate + H2O [RHEA:27694]
Step 3 of 4: dihydroxy-acid dehydratase (EC 4.2.1.9). Genes: BXZ70DRAFT_998030 (A0A8K0XUS2)
  (2R,3R)-2,3-dihydroxy-3-methylpentanoate = (S)-3-methyl-2-oxopentanoate + H2O [RHEA:27694]
  (2R)-2,3-dihydroxy-3-methylbutanoate = 3-methyl-2-oxobutanoate + H2O [RHEA:24809]

Not placed at a step:
Other members. Genes: BXZ70DRAFT_367890 (A0A8K0UIX9), BXZ70DRAFT_892898 (A0A8K0UNL7)

Pathway: L-valine biosynthesis (amino-acid biosynthesis) in Cristinia sonorae.
